Cellulose degradation in Komagataella pastoris

Class: Glycan metabolism. Proteins placed by automatic annotation (unreviewed entries).

Other members. Genes: BGLI_ASPFU (ATY40_BA7503307, A0A1B2JD92)
